Organism: Candidatus Cryosericum terrychapinii. Proteins placed by automatic annotation (unreviewed entries).

Sub-pathway: L-proline from L-glutamate 5-semialdehyde
Step 1 of 1: pyrroline-5-carboxylate reductase (EC 1.5.1.2). Genes: proC (SMC7_02365, A0A398CUX9)
  L-proline + NADP(+) = (S)-1-pyrroline-5-carboxylate + NADPH + 2 H(+) [RHEA:14109]
  L-proline + NAD(+) = (S)-1-pyrroline-5-carboxylate + NADH + 2 H(+) [RHEA:14105]

Pathway: L-proline biosynthesis (amino-acid biosynthesis) in Candidatus Cryosericum terrychapinii.
